Organism: Setaria italica
Source: MapMan bin assignment (PLAZA 5.0)

Genes assigned to this bin (1):
- Seita.5G218500

MapMan bin: Chromatin organisation > DNA methylation > ROS1-mediated DNA demethylation > regulatory factor (MEM1)
Identifier: 12.5.3.3
Parent bin: Chromatin organisation > DNA methylation > ROS1-mediated DNA demethylation
